A KEGG organism pathway
Organism: Otolemur garnettii (small-eared galago) (Eukaryotes > Animals > Mammals > Primates)
The steps and any description are KEGG's general ones. This genome's genes are matched to them by orthology.

Reaction sequence 1
(1) Glycine => 5-Aminolevulinate. Succinyl-CoA + Glycine <=> 5-Aminolevulinate + CoA + CO2 (R00830, EC 2.3.1.37). Catalysed by 5-aminolevulinate synthase: ALAS1 (100961107), ALAS2 (100962763).
(2) 5-Aminolevulinate => Porphobilinogen. 2 5-Aminolevulinate <=> Porphobilinogen + 2 H2O (R00036, EC 4.2.1.24). Catalysed by porphobilinogen synthase: ALAD (100951213).
(3) Porphobilinogen => Hydroxymethylbilane. 4 Porphobilinogen + H2O <=> Hydroxymethylbilane + 4 Ammonia (R00084, EC 2.5.1.61). Catalysed by hydroxymethylbilane synthase: HMBS (100958293).
(4) Hydroxymethylbilane => Uroporphyrinogen III. Hydroxymethylbilane <=> Uroporphyrinogen III + H2O (R03165, EC 4.2.1.75). Catalysed by uroporphyrinogen-III synthase: UROS (100964068).
(5) Uroporphyrinogen III => Coproporphyrinogen III. Uroporphyrinogen III <=> Coproporphyrinogen III + 4 CO2 (R03197, EC 4.1.1.37). Catalysed by uroporphyrinogen decarboxylase: UROD (100966417).
(6) Coproporphyrinogen III => Protoporphyrinogen IX. Coproporphyrinogen III + Oxygen <=> Protoporphyrinogen IX + 2 CO2 + 2 H2O (R03220, EC 1.3.3.3). Catalysed by coproporphyrinogen III oxidase: CPOX (100940890).
(7) Protoporphyrinogen IX => Protoporphyrin. Protoporphyrinogen IX + 3 Oxygen <=> Protoporphyrin + 3 Hydrogen peroxide (R03222, EC 1.3.3.4). Catalysed by protoporphyrinogen/coproporphyrinogen III oxidase: PPOX (100949856).
(8) Protoporphyrin => Heme. Protoporphyrin + Fe2+ <=> Heme + 2 H+ (R00310, EC 4.98.1.1). Catalysed by protoporphyrin/coproporphyrin ferrochelatase: FECH (100959738).

Reaction sequence 2 (genes listed for only part of it)
(1) L-Glutamyl-tRNA(Glu) => (S)-4-Amino-5-oxopentanoate. Reaction R04109. No gene is listed for this step.
(2) (S)-4-Amino-5-oxopentanoate => 5-Aminolevulinate. Reaction R02272. No gene is listed for this step.
(3) 5-Aminolevulinate => Porphobilinogen. Reaction R00036 (ALAD), as in step 2 of reaction sequence 1.
(4) Porphobilinogen => Hydroxymethylbilane. Reaction R00084 (HMBS), as in step 3 of reaction sequence 1.
(5) Hydroxymethylbilane => Uroporphyrinogen III. Reaction R03165 (UROS), as in step 4 of reaction sequence 1.
(6) Uroporphyrinogen III => Coproporphyrinogen III. Reaction R03197 (UROD), as in step 5 of reaction sequence 1.
(7) Coproporphyrinogen III => Coproporphyrin III. Coproporphyrinogen III + 3 Oxygen <=> Coproporphyrin III + 3 Hydrogen peroxide (R04178, EC 1.3.3.15). Catalysed by protoporphyrinogen/coproporphyrinogen III oxidase: PPOX.
(8) Coproporphyrin III => Fe-coproporphyrin III. Fe-coproporphyrin III + 2 H+ <=> Coproporphyrin III + Fe2+ (R11329, EC 4.99.1.9). Catalysed by protoporphyrin/coproporphyrin ferrochelatase: FECH.
(9) Fe-coproporphyrin III => Heme. Reaction R11522. No gene is listed for this step.

Further reactions
  L-Glutamate => L-Glutamyl-tRNA(Glu). tRNA(Glu) + L-Glutamate + ATP <=> L-Glutamyl-tRNA(Glu) + Diphosphate + AMP (R05578, EC 6.1.1.17). Catalysed by glutamyl-tRNA synthetase: EARS2 (100941376); bifunctional glutamyl/prolyl-tRNA synthetase: EPRS1 (100966256).
  Cob(II)yrinate a,c diamide => Adenosyl cobyrinate a,c diamide. 2 ATP + 2 Cob(II)yrinate a,c diamide + [Reduced NADPH---hemoprotein reductase] <=> 2 Triphosphate + 2 Adenosyl cobyrinate a,c diamide + [Oxidized NADPH---hemoprotein reductase] (R12184, EC 2.5.1.17). Catalysed by cob(I)alamin adenosyltransferase: MMAB (100965299).
  Cob(I)yrinate a,c diamide => Adenosyl cobyrinate a,c diamide. Cob(I)yrinate a,c diamide + ATP <=> Adenosyl cobyrinate a,c diamide + Triphosphate (R05220, EC 2.5.1.17). Catalysed by cob(I)alamin adenosyltransferase: MMAB.
  Uroporphyrinogen I => Coproporphyrinogen I. Uroporphyrinogen I <=> Coproporphyrinogen I + 4 CO2 (R04972, EC 4.1.1.37). Catalysed by uroporphyrinogen decarboxylase: UROD.
  Heme <=> Biliverdin + Fe2+. Heme + 3 [Reduced NADPH---hemoprotein reductase] + 3 Oxygen <=> Biliverdin + CO + Fe2+ + 3 [Oxidized NADPH---hemoprotein reductase] + 3 H2O (R00311, EC 1.14.14.18). Catalysed by heme oxygenase 1: HMOX1 (100965040); heme oxygenase 2: HMOX2 (100945366).
  Fe2+ => Fe3+. Oxygen + 4 Fe2+ + 4 H+ <=> 4 Fe3+ + 2 H2O (R00078, EC 1.16.3.1). Catalysed by ferritin heavy chain: FTH1 (100947386); ceruloplasmin: CP (100956170), 100959117; ferritin light chain: FTL (100946473); hephaestin: HEPHL1 (100957251), HEPH (100961386); ferritin, mitochondrial: FTMT (100956862); frataxin: FXN (100963253).
  Biliverdin => Bilirubin. Bilirubin + NAD+ <=> Biliverdin + NADH + H+ (R02391, EC 1.3.1.24). Catalysed by biliverdin reductase: BLVRA (100950640); biliverdin reductase / flavin reductase: BLVRB (100956880).
  Bilirubin => Bilirubin beta-diglucuronide. 2 UDP-glucuronate + Bilirubin <=> 2 UDP + Bilirubin beta-diglucuronide (R02389, EC 2.4.1.17). Catalysed by glucuronosyltransferase: UGT1A1 (100940789), 100941416, 100945849, 100946156, 100947201, 100953208, 100953514, UGT1A6 (100955507), 100955824, 100956131, 100956767, 100957081, 100960455, 111721727.
  Bilirubin beta-diglucuronide => D-Urobilinogen. Bilirubin beta-diglucuronide + 2 H2O + 3 Reduced acceptor <=> D-Urobilinogen + 2 D-Glucuronate + 3 Acceptor (R04979, EC 3.2.1.31). Catalysed by beta-glucuronidase: GUSB (100946106).
  Biliverdin => Bilirubin. Bilirubin + NADP+ <=> Biliverdin + NADPH + H+ (R02393, EC 1.3.1.24). Catalysed by biliverdin reductase: BLVRA; biliverdin reductase / flavin reductase: BLVRB.
  Heme => Cytochrome c. Cytochrome c <=> Apocytochrome c + Heme (R02480, EC 4.4.1.17). Catalysed by cytochrome c heme-lyase: 100962375.
  Heme => Heme O. Heme + H2O + trans,trans-Farnesyl diphosphate <=> Heme O + Diphosphate (R07411, EC 2.5.1.141). Catalysed by heme o synthase: 100949455.
  Heme O => Heme A. Heme O + H2O + 2 Acceptor <=> Heme A + 2 Reduced acceptor (R07412, EC 1.17.99.9). Catalysed by heme a synthase: COX15 (100952076).
  Cob(I)alamin => Cobamide coenzyme. ATP + Cob(I)alamin <=> Triphosphate + Cobamide coenzyme (R01492, EC 2.5.1.17). Catalysed by cob(I)alamin adenosyltransferase: MMAB.
  Cobinamide => Adenosyl cobinamide. ATP + Cobinamide <=> Triphosphate + Adenosyl cobinamide (R07268, EC 2.5.1.17). Catalysed by cob(I)alamin adenosyltransferase: MMAB.

This pathway is Porphyrin metabolism - Otolemur garnettii (small-eared galago).
KEGG pathway oga00860
Class: Metabolism > Metabolism of cofactors and vitamins

Modules complete in this genome
  Heme biosynthesis, animals and fungi, glycine => heme (M00868)
